LOC103339953 targets
Prunus mume, PlantRegMap

Product: Homeodomain-like superfamily protein
Method: promoter scan with the factor's binding motif, no further support

Genes with the motif in their promoter (98):
LOC103334434, LOC107880987, LOC103329402, LOC103337395, LOC103321094, LOC103328636, LOC103342412, LOC103327036, LOC103330308, LOC103328909, LOC103335327, LOC103323392, LOC103341598, LOC103322067, LOC103324286, LOC103335200, LOC103344689, LOC103338591, LOC103341307, LOC103333402, TRNAS-AGA, LOC103328377, LOC103318554, LOC103337017, LOC103322768,
LOC107880672, LOC103328061, LOC103335545, LOC103322120, LOC103339174, LOC103324769, LOC103323326, LOC103333196, LOC103321804, LOC103322496, LOC103340494, LOC103325668, LOC103341895, LOC103341640, LOC103328126, LOC103342431, LOC103342200, LOC103339835, LOC103330720, LOC103342124, LOC103332625, LOC103335840, LOC103325988, LOC103336572, LOC103335621,
LOC103322824, LOC107881355, LOC103319421, LOC103321754, LOC103340224, TRNAA-UGC, LOC103337476, LOC103323112, LOC103337548, LOC107881759, TRNAK-CUU, LOC103338011, LOC103325182, LOC103334862, LOC103336371, LOC103328895, LOC103332836, LOC107881318, LOC103331786, LOC103318561, LOC103327071, LOC103320289, LOC103325769, LOC103332920, LOC103329412,
LOC103326853, LOC103324643, LOC103330850, LOC103321990, LOC103332694, LOC103332983, LOC103340923, TRNAH-GUG, LOC103330852, LOC103338716, LOC103332550, LOC103331049, LOC103328503, LOC107881437, LOC103337157, LOC103336220, LOC103344097, LOC103341197, LOC103327274, LOC103330851, LOC103342832, LOC103322204, LOC103342584
